Pathway: Arginine biosynthesis - Lentilactobacillus parabuchneri
KEGG pathway lpar00220
Organism: Lentilactobacillus parabuchneri (Prokaryotes > Bacteria > Bacilli > Lentilactobacillus)
Genes are placed on KEGG's reference pathway by orthology. The organism may not use every step.
Class: Metabolism > Amino acid metabolism

## Ornithine biosynthesis, glutamate => ornithine (module M00028, complete in this genome)
1. L-Glutamate => N-Acetyl-L-glutamate. Acetyl-CoA + L-Glutamate <=> CoA + N-Acetyl-L-glutamate (R00259, EC 2.3.1.1). Catalysed by glutamate N-acetyltransferase / amino-acid N-acetyltransferase: FAM21731_01659.
2. N-Acetyl-L-glutamate => N-Acetyl-L-glutamate 5-phosphate. ATP + N-Acetyl-L-glutamate <=> ADP + N-Acetyl-L-glutamate 5-phosphate (R02649, EC 2.7.2.8). Catalysed by acetylglutamate kinase: FAM21731_01660.
3. N-Acetyl-L-glutamate 5-phosphate => N-Acetyl-L-glutamate 5-semialdehyde. N-Acetyl-L-glutamate 5-semialdehyde + Orthophosphate + NADP+ <=> N-Acetyl-L-glutamate 5-phosphate + NADPH + H+ (R03443, EC 1.2.1.38). Catalysed by N-acetyl-gamma-glutamyl-phosphate reductase: FAM21731_01658.
4. N-Acetyl-L-glutamate 5-semialdehyde => N-Acetylornithine. N-Acetylornithine + 2-Oxoglutarate <=> N-Acetyl-L-glutamate 5-semialdehyde + L-Glutamate (R02283, EC 2.6.1.11). Catalysed by acetylornithine/N-succinyldiaminopimelate aminotransferase: FAM21731_01661.
5. N-Acetylornithine <=> L-Ornithine. N-Acetylornithine + L-Glutamate <=> L-Ornithine + N-Acetyl-L-glutamate (R02282, EC 2.3.1.35). Catalysed by glutamate N-acetyltransferase / amino-acid N-acetyltransferase: FAM21731_01659.

## Arginine biosynthesis, ornithine => arginine (module M00844, complete in this genome)
1. Carbamoyl phosphate + L-Ornithine => L-Citrulline. Carbamoyl phosphate + L-Ornithine <=> Orthophosphate + L-Citrulline (R01398, EC 2.1.3.3). Catalysed by ornithine carbamoyltransferase: FAM21731_00500.
2. L-Citrulline + L-Aspartate => N-(L-Arginino)succinate. ATP + L-Citrulline + L-Aspartate <=> AMP + Diphosphate + N-(L-Arginino)succinate (R01954, EC 6.3.4.5). Catalysed by argininosuccinate synthase: FAM21731_00155.
3. N-(L-Arginino)succinate => L-Arginine + Fumarate. N-(L-Arginino)succinate <=> Fumarate + L-Arginine (R01086, EC 4.3.2.1). Catalysed by argininosuccinate lyase: FAM21731_00154.

## Ornithine-ammonia cycle (module M00978, partly present)
1. Ammonia => L-Glutamine. ATP + L-Glutamate + Ammonia <=> ADP + Orthophosphate + L-Glutamine (R00253, EC 6.3.1.2). Catalysed by glutamine synthetase: FAM21731_02299.
2. L-Glutamine => Carbamoyl phosphate. 2 ATP + L-Glutamine + HCO3- + H2O <=> 2 ADP + Orthophosphate + L-Glutamate + Carbamoyl phosphate (R00575, EC 6.3.5.5). Catalysed by carbamoyl-phosphate synthase large subunit: FAM21731_02374, FAM21731_00712; carbamoyl-phosphate synthase small subunit: FAM21731_02375, FAM21731_00711.
3. Carbamoyl phosphate => L-Citrulline. Reaction R01398 (FAM21731_00500), as in step 1 of module M00844.
4. L-Citrulline => N-(L-Arginino)succinate. Reaction R01954 (FAM21731_00155), as in step 2 of module M00844.
5. N-(L-Arginino)succinate => L-Arginine. Reaction R01086 (FAM21731_00154), as in step 3 of module M00844.
6. L-Arginine => CO2 + Ammonia. Reaction R13308. No gene is listed for this step.

## Further reactions
  Ammonia <=> Carbamoyl phosphate. ATP + Ammonia + HCO3- <=> ADP + Carbamoyl phosphate + H2O (R00150, EC 2.7.2.2). Catalysed by carbamate kinase: FAM21731_00499.
  L-Glutamate <=> Ammonia. L-Glutamate + NADP+ + H2O <=> 2-Oxoglutarate + Ammonia + NADPH + H+ (R00248, EC 1.4.1.4). Catalysed by glutamate dehydrogenase (NADP+): FAM21731_00801.
  L-Arginine <=> L-Citrulline. L-Arginine + H2O <=> L-Citrulline + Ammonia (R00552, EC 3.5.3.6). Catalysed by arginine deiminase: FAM21731_00501.
  L-Glutamine => Ammonia. L-Glutamine + H2O <=> L-Glutamate + Ammonia (R00256, EC 3.5.1.2, 6.3.5.5). Catalysed by carbamoyl-phosphate synthase large subunit: FAM21731_02374, FAM21731_00712; carbamoyl-phosphate synthase small subunit: FAM21731_02375, FAM21731_00711; phosphoribosylformylglycinamidine synthase subunit PurQ / glutaminase: FAM21731_00593.

## Modules complete in this genome
  Ornithine biosynthesis, glutamate => ornithine (M00028)
  Arginine biosynthesis, ornithine => arginine (M00844)
